Glutamine biosynthesis in Lautropia mirabilis NCTC12852

Genome GCF_900637555.1 (Betaproteobacteria); 6 of 6 orthologous groups present.

- GdhA, Glutamate dehydrogenase (COG0334; EC 1.4.1.2;EC 1.4.1.4): EL249_RS07500 (WP_005673352.1, 447 aa), EL249_RS09570 (WP_005672835.1, 423 aa)
  L-glutamate + NAD(+) + H2O = 2-oxoglutarate + NH4(+) + NADH + H(+); L-glutamate + NADP(+) + H2O = 2-oxoglutarate + NH4(+) + NADPH + H(+)
- GlnA, Glutamine synthetase (COG0174; EC 6.3.1.2): EL249_RS10195 (WP_005672621.1, 470 aa)
  L-glutamate + NH4(+) + ATP = L-glutamine + ADP + phosphate + H(+)
- GltB1, Glutamate synthase domain 1 (COG0067; EC 1.4.1.13): EL249_RS03925 (WP_005674217.1, 1621 aa)
  2 L-glutamate + NADP(+) = L-glutamine + 2-oxoglutarate + NADPH + H(+)
- GltB2, Glutamate synthase domain 2 (COG0069; EC 1.4.1.13): EL249_RS03925 (WP_005674217.1, 1621 aa)
  2 L-glutamate + NADP(+) = L-glutamine + 2-oxoglutarate + NADPH + H(+)
- GltB3, Glutamate synthase domain 3 (COG0070; EC 1.4.1.13): EL249_RS03925 (WP_005674217.1, 1621 aa)
  2 L-glutamate + NADP(+) = L-glutamine + 2-oxoglutarate + NADPH + H(+)
- GltD, NADPH-dependent glutamate synthase small chain (COG0493; EC 1.4.1.13): EL249_RS03930 (WP_005674216.1, 494 aa)
  2 L-glutamate + NADP(+) = L-glutamine + 2-oxoglutarate + NADPH + H(+)
